MapMan bin: Vesicle trafficking > retrograde trafficking > vesicle tethering > DSL1 tethering complex > component MAG2
Species: Zea mays
Database: MapMan bin assignment (MapMan store resource 537)
Identifier: 22.2.3.2.1
Parent bin: Vesicle trafficking > retrograde trafficking > vesicle tethering > DSL1 tethering complex

Genes assigned to this bin (2):
- LOC103627742 (RINT1-like protein MAG2)
- LOC103647949 (RINT1-like protein MAG2L)
